# Solute transport > primary active transport > P-type ATPase superfamily > P5 family > P5-type cation-transporting ATPase (MIA)

Organism: Capsicum annuum
Source: MapMan bin assignment (PLAZA 5.0)

Genes assigned to this bin (1):
- CAN.G134.46

Identifier: 24.1.2.5.1
Parent bin: Solute transport > primary active transport > P-type ATPase superfamily > P5 family
